# Leishmaniasis - Leptonychotes weddellii (Weddell seal)
KEGG pathway lww05140
Organism: Leptonychotes weddellii (Weddell seal) (Eukaryotes > Animals > Mammals > Carnivora)
The steps and any description are KEGG's general ones. This genome's genes are matched to them by orthology.
Class: Human Diseases > Infectious disease: parasitic

Interactions and regulation (reference wiring, genes placed by orthology):
Key: -> activation, -| inhibition, => induced expression, =| repressed expression, --- binding, -+- dissociation, ..> indirect effect, -/- lost interaction, ... state change.
TLR4/TLR2 -> MYD88
MYD88 -> IRAK4/102726302 [IRAK1]
IRAK4/102726302 [IRAK1] -> TRAF6
TRAF6 -> the complex of TAB1/TAB2 + MAP3K7
the complex of TAB1/TAB2 + MAP3K7 -> NFKBIB/NFKBIA (phosphorylation, indirect effect)
NFKBIB/NFKBIA -+- NFKB1/RELA
NFKB1/RELA => IL1A; IL1B; IL12A/IL12B; TNF
C3 --- ITGAM/ITGB2
ITGAM/ITGB2 -> PTGS2 (indirect effect)
PTGS2 -> Prostaglandin E2
FCGR1A/102735873 [FCGR3] -> MAPK12 group (MAPK12, MAPK11, MAPK14, MAPK13); PTGS2 (indirect effect)
MAPK12 group => IL12A/IL12B
EEF1A1/EEF1A2/102748172 [EEF1A] -> PTPN6
PTPN6 -| MAPK1/MAPK3; JAK1/JAK2 (dephosphorylation)
MAPK1/MAPK3 -> ELK1; JUN (phosphorylation)
ELK1 => FOS
JAK1/JAK2 -> STAT1 (phosphorylation)
STAT1 => IL12A/IL12B; 102733188 [MHC2] group (102733188 [MHC2], 102734456 [MHC2], 102740784 [MHC2], 102741082 [MHC2], 102747192 [MHC2], 102747485 [MHC2], 102748173 [MHC2], 102748462 [MHC2], 102750166 [MHC2], 102750454 [MHC2])
N-Acylsphingosine -| PRKCB
N-Acylsphingosine -| MAPK1/MAPK3 (indirect effect)
PRKCB -> the complex of NCF2 + NCF4 + NCF1
PRKCB -> MAPK1/MAPK3 (phosphorylation)
the complex of NCF2 + NCF4 + NCF1 -+- the complex of CYBB + CYBA
IFNG --- the complex of IFNGR1 + IFNGR2
the complex of IFNGR1 + IFNGR2 --- JAK1/JAK2
the complex of IFNGR1 + IFNGR2 => MARCKSL1 (indirect effect)

Genes:
NFKB1 (102732435): nuclear factor NF-kappa-B p105 subunit-like [K02580]
NFKBIB (102732489): NF-kappa-B inhibitor beta [K02581]
TNF (102743506): tumor necrosis factor [K03156]
TRAF6 (102728739): TNF receptor-associated factor 6 [K03175; EC 2.3.2.27]
EEF1A1 (102729396): elongation factor 1-alpha [K03231]
EEF1A2 (102743722): elongation factor 1-alpha [K03231]
102748172: elongation factor 1-alpha [K03231]
C3 (102735244): complement C3 [K03990]
MAPK1 (102727849): mitogen-activated protein kinase 1 [K04371; EC 2.7.11.24]
MAPK3 (102730012): mitogen-activated protein kinase 3 [K04371; EC 2.7.11.24]
ELK1 (102734763): ETS domain-containing protein Elk-1 isoform X1 [K04375]
FOS (102727855): proto-oncogene protein c-fos [K04379]
IL1A (102740423): interleukin-1 alpha isoform X1 [K04383]
TAB1 (102750010): TGF-beta-activated kinase 1 and MAP3K7-binding protein 1 [K04403]
TAB2 (102732150): TGF-beta-activated kinase 1 and MAP3K7-binding protein 2 [K04404]
MAP3K7 (102741918): mitogen-activated protein kinase kinase kinase 7 [K04427; EC 2.7.11.25]
MAPK12 (102725695): mitogen-activated protein kinase 12 [K04441; EC 2.7.11.24]
MAPK11 (102738377): mitogen-activated protein kinase 11 [K04441; EC 2.7.11.24]
MAPK14 (102746987): mitogen-activated protein kinase 14 isoform X1 [K04441; EC 2.7.11.24]
MAPK13 (115942902): mitogen-activated protein kinase 13 [K04441; EC 2.7.11.24]
JAK2 (102745262): tyrosine-protein kinase JAK2 isoform X1 [K04447; EC 2.7.10.2]
JUN (102727222): transcription factor AP-1 [K04448]
IL1B (102739919): interleukin-1 beta [K04519]
IFNG (102733689): interferon gamma [K04687]
MYD88 (102737954): myeloid differentiation primary response protein MyD88 isoform X1 [K04729]
102726302: interleukin-1 receptor-associated kinase 1 [K04730; EC 2.7.11.1]
IRAK4 (102741856): interleukin-1 receptor-associated kinase 4 isoform X1 [K04733; EC 2.7.11.1]
NFKBIA (102725682): NF-kappa-B inhibitor alpha [K04734]
RELA (102739707): transcription factor p65 [K04735]
IFNGR1 (102725692): LOW QUALITY PROTEIN: interferon gamma receptor 1 [K05132]
IFNGR2 (102748762): interferon gamma receptor 2 [K05133]
IL12A (102738603): interleukin-12 subunit alpha [K05406]
IL12B (102740807): interleukin-12 subunit beta [K05425]
IL4 (102750729): interleukin-4 [K05430]
IL10 (102744308): interleukin-10 [K05443]
PTPN6 (102735395): tyrosine-protein phosphatase non-receptor type 6 [K05697; EC 3.1.3.48]
ITGB1 (102746281): integrin beta-1 [K05719]
ITGAM (102728891): integrin alpha-M isoform X1 [K06461]
102735873: low affinity immunoglobulin gamma Fc region receptor III-like [K06463]
ITGB2 (102725651): integrin beta-2 [K06464]
ITGA4 (102738710): integrin alpha-4 [K06483]
FCGR1A (102742870): high affinity immunoglobulin gamma Fc receptor I-like [K06498]
102733188: HLA class II histocompatibility antigen, DP alpha 1 chain-like isoform X1 [K06752]
102734456: HLA class II histocompatibility antigen, DO alpha chain [K06752]
102740784: HLA class II histocompatibility antigen, DR alpha chain [K06752]
102741082: DLA class II histocompatibility antigen, DR-1 beta chain isoform X1 [K06752]
102747192: HLA class II histocompatibility antigen, DQ alpha 1 chain-like [K06752]
102747485: HLA class II histocompatibility antigen, DQ beta 2 chain isoform X1 [K06752]
102748173: H-2 class II histocompatibility antigen, E-S beta chain-like [K06752]
102748462: HLA class II histocompatibility antigen, DO beta chain isoform X2 [K06752]
102750166: HLA class II histocompatibility antigen, DM beta chain [K06752]
102750454: HLA class II histocompatibility antigen, DM alpha chain [K06752]
CYBA (102748960): cytochrome b-245 light chain isoform X2 [K08009]
NCF2 (102750007): neutrophil cytosol factor 2 [K08010]
NCF1 (102735304): neutrophil cytosol factor 1 [K08011]
NCF4 (102744191): neutrophil cytosol factor 4 isoform X2 [K08012]
TLR2 (102737828): LOW QUALITY PROTEIN: toll-like receptor 2 [K10159]
TLR4 (102749618): toll-like receptor 4 [K10160]
JAK1 (102736730): tyrosine-protein kinase JAK1 [K11217; EC 2.7.10.2]
STAT1 (102731818): signal transducer and activator of transcription 1-alpha/beta [K11220]
PTGS2 (102726761): prostaglandin G/H synthase 2 [K11987; EC 1.14.99.1]
TGFB1 (102747528): transforming growth factor beta-1 proprotein [K13375]
TGFB2 (102727105): transforming growth factor beta-2 proprotein isoform X1 [K13376]
TGFB3 (102738835): transforming growth factor beta-3 proprotein isoform X1 [K13377]
MARCKSL1 (102729937): MARCKS-related protein [K13536]
PRKCB (102732903): protein kinase C beta type [K19662; EC 2.7.11.13]
CYBB (102730373): cytochrome b-245 heavy chain [K21421; EC 1.-.-.-]
